Organism: Mus musculus (translated from human by orthology)

Regulation collected from pathway and interaction resources:
- Sp1 induces transcription of [this gene product] [ExTRI, TRRUST, DoRothEA confidence D; PMID 12694199]
- Sp3 (Transcription factor Sp3) induces transcription of [this gene product] [ExTRI, GEREDB, RegNetwork, TRED, TRRUST, DoRothEA confidence A; PMID 12694199]

Target: Dnase2
Identifier: P56542
Protein name: Deoxyribonuclease-2-alpha